Cell cycle organisation > organelle division > plastid division > peptidoglycan system
Lotus japonicus, MapMan bin assignment (PLAZA 5.0)

Identifier: 13.6.1.8
Parent bin: Cell cycle organisation > organelle division > plastid division
Child terms with annotated genes: Cell cycle organisation > organelle division > plastid division > peptidoglycan system > UDP-N-acetylmuramic acid pentapeptide formation (2); Cell cycle organisation > organelle division > plastid division > peptidoglycan system > GlcNAc:UDP-N-acetylmuramic acid pentapeptide-PP-undecaprenol formation (2)

Cell cycle organisation > organelle division > plastid division > peptidoglycan system > UDP-N-acetylmuramic acid pentapeptide formation (2):
- Lj1g0024727
- Lj4g0004686

Cell cycle organisation > organelle division > plastid division > peptidoglycan system > GlcNAc:UDP-N-acetylmuramic acid pentapeptide-PP-undecaprenol formation (2):
- Lj4g0007182
- Lj6g0009694
